Organism: Deinococcus maricopensis DSM 21211. Proteins placed by automatic annotation (unreviewed entries).

Sub-pathway: cob(II)yrinate a,c-diamide from sirohydrochlorin (anaerobic route)
Step 6 of 10: cobalt-precorrin-5B (C(1))-methyltransferase (EC 2.1.1.195). Genes: cbiD (Deima_0203, E8U430)
  Co-precorrin-5B + S-adenosyl-L-methionine = Co-precorrin-6A + S-adenosyl-L-homocysteine [RHEA:26285]
Step 10 of 10: cobyrinate a,c-diamide synthase (glutamine-hydrolyzing) (EC 6.3.5.11). Genes: cbiA (Deima_2092, E8U9J6)
  cob(II)yrinate + 2 L-glutamine + 2 ATP + 2 H2O = cob(II)yrinate a,c diamide + 2 L-glutamate + 2 ADP + 2 phosphate + 2 H(+) [RHEA:26289]

Sub-pathway: adenosylcobalamin from cob(II)yrinate a,c-diamide
Step 2 of 7: corrinoid adenosyltransferase (EC 2.5.1.17). Genes: Deima_1679 (E8U8D9)
  2 cob(II)alamin + reduced [electron-transfer flavoprotein] + 2 ATP = 2 adenosylcob(III)alamin + 2 triphosphate + oxidized [electron-transfer flavoprotein] + 3 H(+) [RHEA:28671]
  2 cob(II)yrinate a,c diamide + reduced [electron-transfer flavoprotein] + 2 ATP = 2 adenosylcob(III)yrinate a,c-diamide + 2 triphosphate + oxidized [electron-transfer flavoprotein] + 3 H(+) [RHEA:11528]
Step 5 of 7: adenosylcobinamide-phosphate guanylyltransferase (EC 2.7.7.62); adenosylcobinamide kinase (EC 2.7.1.156). Genes: Deima_2091 (E8U9J5)
  adenosylcob(III)inamide phosphate + GTP + H(+) = adenosylcob(III)inamide-GDP + diphosphate [RHEA:22712]
  adenosylcob(III)inamide + GTP = adenosylcob(III)inamide phosphate + GDP + H(+) [RHEA:15765]
  adenosylcob(III)inamide + ATP = adenosylcob(III)inamide phosphate + ADP + H(+) [RHEA:15769]
Step 7 of 7: adenosylcobinamide-GDP ribazoletransferase (EC 2.7.8.26). Genes: cobS (Deima_2100, E8U9K4)
  alpha-ribazole + adenosylcob(III)inamide-GDP = adenosylcob(III)alamin + GMP + H(+) [RHEA:16049]
  alpha-ribazole 5'-phosphate + adenosylcob(III)inamide-GDP = adenosylcob(III)alamin 5'-phosphate + GMP + H(+) [RHEA:23560]

Not placed at a step:
Other members. Genes: Deima_0201 (E8U428), Deima_0202 (E8U429), Deima_0204 (E8U431), Deima_0205 (E8U432), Deima_0207 (E8U434), cobQ (Deima_2093, E8U9J7), cobD (Deima_2095, E8U9J9)

Pathway: adenosylcobalamin biosynthesis (cofactor biosynthesis) in Deinococcus maricopensis DSM 21211.
